A KEGG organism pathway
Organism: Actinobacillus equuli subsp. equuli (Prokaryotes > Bacteria > other Gammaproteobacteria > Actinobacillus)
Derived from the reference map by orthology, which does not show that the pathway is active here.

Reaction sequence 1
Step 1: D-Galactose <=> alpha-D-Galactose (R10619, EC 5.1.3.3). Catalysed by aldose 1-epimerase: ACEE_01595.
Step 2: alpha-D-Galactose => alpha-D-Galactose 1-phosphate. ATP + alpha-D-Galactose <=> ADP + alpha-D-Galactose 1-phosphate (R01092, EC 2.7.1.6). Catalysed by galactokinase: ACEE_01600.
Step 3: alpha-D-Galactose 1-phosphate + UDP-glucose <=> UDP-alpha-D-galactose + D-Glucose 1-phosphate. UDP-glucose + alpha-D-Galactose 1-phosphate <=> D-Glucose 1-phosphate + UDP-alpha-D-galactose (R00955, EC 2.7.7.12). Catalysed by UDPglucose--hexose-1-phosphate uridylyltransferase: ACEE_01605.
Step 4: UDP-alpha-D-galactose <=> UDP-glucose. UDP-glucose <=> UDP-alpha-D-galactose (R00291, EC 5.1.3.2). Catalysed by UDP-glucose 4-epimerase: ACEE_00160.

Further reactions
* UDP-alpha-D-galactose <=> UDP-alpha-D-galactofuranose (R00505, EC 5.4.99.9). Catalysed by UDP-galactopyranose mutase: ACEE_10805.
* D-Tagatose 6-phosphate <=> D-Tagatose 1,6-bisphosphate. D-Tagatose 6-phosphate + ATP <=> D-Tagatose 1,6-bisphosphate + ADP (R03236, EC 2.7.1.11). Catalysed by 6-phosphofructokinase 1: ACEE_06150.
* D-Tagatose 6-phosphate <=> D-Tagatose 1,6-bisphosphate. CTP + D-Tagatose 6-phosphate <=> CDP + D-Tagatose 1,6-bisphosphate (R03237, EC 2.7.1.11). Catalysed by 6-phosphofructokinase 1: ACEE_06150.
* D-Tagatose 6-phosphate <=> D-Tagatose 1,6-bisphosphate. UTP + D-Tagatose 6-phosphate <=> UDP + D-Tagatose 1,6-bisphosphate (R03238, EC 2.7.1.11). Catalysed by 6-phosphofructokinase 1: ACEE_06150.
* D-Tagatose 6-phosphate <=> D-Tagatose 1,6-bisphosphate. ITP + D-Tagatose 6-phosphate <=> IDP + D-Tagatose 1,6-bisphosphate (R03239, EC 2.7.1.11). Catalysed by 6-phosphofructokinase 1: ACEE_06150.
* Lactose => alpha-D-Glucose + D-Galactose. Lactose + H2O <=> alpha-D-Glucose + D-Galactose (R01678, EC 3.2.1.23). Catalysed by beta-galactosidase: ACEE_01590.
* Galactan => D-Galactose. Galactan + H2O <=> D-Galactose + Galactan (R01105, EC 3.2.1.23). Catalysed by beta-galactosidase: ACEE_01590.
* alpha-D-Galactosyl-(1->3)-1D-myo-inositol <=> D-Galactose + myo-Inositol. alpha-D-Galactosyl-(1->3)-1D-myo-inositol + H2O <=> myo-Inositol + D-Galactose (R01194, EC 3.2.1.22). Catalysed by alpha-galactosidase: ACEE_05890.
* Raffinose => Sucrose. Raffinose + H2O <=> D-Galactose + Sucrose (R01103, EC 3.2.1.22). Catalysed by alpha-galactosidase: ACEE_05890.
* Sucrose => D-Glucose + D-Fructose. Sucrose + H2O <=> D-Fructose + D-Glucose (R00801, EC 3.2.1.26). Catalysed by beta-fructofuranosidase: ACEE_07515.
* Raffinose => Melibiose. Raffinose + H2O <=> Melibiose + D-Fructose (R02410, EC 3.2.1.26). Catalysed by beta-fructofuranosidase: ACEE_07515.
* Melibiose => D-Galactose + D-Glucose. Melibiose + H2O <=> D-Galactose + D-Glucose (R01101, EC 3.2.1.22). Catalysed by alpha-galactosidase: ACEE_05890.
* Stachyose => D-Galactose + Raffinose. Stachyose + H2O <=> Raffinose + D-Galactose (R03634, EC 3.2.1.22). Catalysed by alpha-galactosidase: ACEE_05890.
* Stachyose => D-Gal alpha 1->6D-Gal alpha 1->6D-Glucose. Stachyose + H2O <=> D-Gal alpha 1->6D-Gal alpha 1->6D-Glucose + D-Fructose (R03635, EC 3.2.1.26). Catalysed by beta-fructofuranosidase: ACEE_07515.
* D-Gal alpha 1->6D-Gal alpha 1->6D-Glucose => Melibiose + D-Galactose. D-Gal alpha 1->6D-Gal alpha 1->6D-Glucose + H2O <=> D-Galactose + Melibiose (R05549, EC 3.2.1.22). Catalysed by alpha-galactosidase: ACEE_05890.
* D-Glucose 1-phosphate <=> UDP-glucose. UTP + D-Glucose 1-phosphate <=> Diphosphate + UDP-glucose (R00289, EC 2.7.7.9). Catalysed by UTP--glucose-1-phosphate uridylyltransferase: ACEE_03770.
* 3-beta-D-Galactosyl-sn-glycerol <=> Glycerol + D-Galactose. 3-beta-D-Galactosyl-sn-glycerol + H2O <=> D-Galactose + Glycerol (R01104, EC 3.2.1.22). Catalysed by alpha-galactosidase: ACEE_05890.
* Epimelibiose <=> D-Mannose + D-Galactose. Epimelibiose + H2O <=> D-Mannose + D-Galactose (R01329, EC 3.2.1.22). Catalysed by alpha-galactosidase: ACEE_05890.
* Melibiitol <=> D-Sorbitol + D-Galactose. Melibiitol + H2O <=> D-Sorbitol + D-Galactose (R02926, EC 3.2.1.22). Catalysed by alpha-galactosidase: ACEE_05890.

Name of this pathway: Galactose metabolism - Actinobacillus equuli subsp. equuli
KEGG pathway aeu00052
Class: Metabolism > Carbohydrate metabolism

Modules complete in this genome
* Galactose degradation, Leloir pathway, galactose => alpha-D-glucose-1P (M00632)
* UDP-Gal biosynthesis, Gal => UDP-Gal (M00554)
* UDP-Galf biosynthesis, UDP-Glc => UDP-Galf (M01004)
